Dimethylallyl diphosphate biosynthesis in Acinetobacter parvus DSM 16617 = CIP 108168

Class: Isoprenoid biosynthesis. Proteins placed by automatic annotation (unreviewed entries).

Sub-pathway: dimethylallyl diphosphate from (2E)-4-hydroxy-3-methylbutenyl diphosphate
Step 1 of 1: 4-hydroxy-3-methylbut-2-enyl diphosphate reductase (EC 1.17.7.4). Genes: ispH (F988_02561, N8Q932)
  dimethylallyl diphosphate + 2 oxidized [2Fe-2S]-[ferredoxin] + H2O = (2E)-4-hydroxy-3-methylbut-2-enyl diphosphate + 2 reduced [2Fe-2S]-[ferredoxin] + 2 H(+) [RHEA:24825]
  isopentenyl diphosphate + 2 oxidized [2Fe-2S]-[ferredoxin] + H2O = (2E)-4-hydroxy-3-methylbut-2-enyl diphosphate + 2 reduced [2Fe-2S]-[ferredoxin] + 2 H(+) [RHEA:24488]
